Organism: Pseudomonas prosekii. Proteins placed by automatic annotation (unreviewed entries).

Sub-pathway: xanthine from guanine
Step 1 of 1: guanine deaminase (EC 3.5.4.3). Genes: guaD (CS078_25560, A0A3L8C983)
  guanine + H2O + H(+) = xanthine + NH4(+) [RHEA:14665]

Pathway: guanine degradation (purine metabolism) in Pseudomonas prosekii.
